One subsystem of EMBL GEMs Nesterenkonia jeotgali CD08 7, a genome-scale metabolic model of Nesterenkonia jeotgali CD08 7: 48 reactions and 15 genes.
The model file names no subsystems; reactions are grouped by the subsystem or pathway that their identifiers have in BiGG, VMH, KEGG or MetaCyc, so a group may be only a fragment of its pathway.

1. Acyl-CoA dehydrogenase (butanoyl-CoA), EC 1.3.99.3
   Butanoyl-CoA + FAD <-> Crotonoyl-CoA + FADH2  (cytosol)
   Genes: WP_058887849.1

2. 3-hydroxyacyl-CoA dehydratase (3-hydroxybutanoyl-CoA), EC 4.2.1.55
   (S)-3-Hydroxybutanoyl-CoA <-> Crotonoyl-CoA + H2O  (cytosol)
   Genes: WP_058887653.1 or WP_058888322.1 or WP_058889131.1

3. Acyl-CoA dehydrogenase (hexanoyl-CoA), EC 1.3.99.3
   FAD + Hexanoyl-CoA (n-C6:0CoA) <-> FADH2 + Trans-Hex-2-enoyl-CoA  (cytosol)
   Genes: WP_058887849.1

4. 3-hydroxyacyl-CoA dehydratase (3-hydroxyhexanoyl-CoA), EC 4.2.1.74
   (S)-3-Hydroxyhexanoyl-CoA <-> H2O + Trans-Hex-2-enoyl-CoA  (cytosol)
   Genes: WP_058887653.1 or WP_058888311.1 or WP_058888322.1 or WP_058889131.1

5. Acyl-CoA dehydrogenase (octanoyl-CoA), EC 1.3.99.3
   FAD + Octanoyl-CoA (n-C8:0CoA) <-> FADH2 + Trans-Oct-2-enoyl-CoA  (cytosol)

6. 3-hydroxyacyl-CoA dehydratase (3-hydroxyoctanoyl-CoA), EC 4.2.1.74
   (S)-3-Hydroxyoctanoyl-CoA <-> H2O + Trans-Oct-2-enoyl-CoA  (cytosol)
   Genes: WP_058887653.1 or WP_058888311.1 or WP_058888322.1 or WP_058889131.1

7. Acyl-CoA dehydrogenase (dodecanoyl-CoA), EC 1.3.99.3
   Dodecanoyl-CoA (n-C12:0CoA) + FAD -> Trans-Dodec-2-enoyl-CoA + FADH2  (cytosol)

8. 3-hydroxyacyl-CoA dehydratase (3-hydroxydodecanoyl-CoA), EC 4.2.1.74
   (S)-3-Hydroxydodecanoyl-CoA <-> Trans-Dodec-2-enoyl-CoA + H2O  (cytosol)
   Genes: WP_058887653.1 or WP_058888322.1 or WP_058889131.1

9. 3-cis-2-trans-enoyl-CoA isomerase, EC 5.3.3.8
   Tetradecenoyl-CoA (n-C14:1CoA) <-> Trans-Tetradec-2-enoyl-CoA  (cytosol)
   Genes: WP_058888322.1 or WP_058889131.1

10. 3-hydroxyacyl-CoA dehydratase (3-hydroxytetradecanoyl-CoA), EC 4.2.1.74
   (S)-3-Hydroxytetradecanoyl-CoA <-> H2O + Trans-Tetradec-2-enoyl-CoA  (cytosol)
   Genes: WP_058887653.1 or WP_058888311.1 or WP_058888322.1 or WP_058889131.1

11. 3-cis-2-trans-enoyl-CoA isomerase, EC 5.3.3.8
   Hexadecenoyl-CoA (n-C16:1CoA) <-> Trans-Hexadec-2-enoyl-CoA  (cytosol)
   Genes: WP_058888322.1 or WP_058889131.1

12. 3-hydroxyacyl-CoA dehydratase (3-hydroxyhexadecanoyl-CoA), EC 4.2.1.74
   (S)-3-Hydroxyhexadecanoyl-CoA <-> H2O + Trans-Hexadec-2-enoyl-CoA  (cytosol)
   Genes: WP_058887653.1 or WP_058888311.1 or WP_058888322.1 or WP_058889131.1

13. 3-cis-2-trans-enoyl-CoA isomerase, EC 5.3.3.8
   Octadecenoyl-CoA (n-C18:1CoA) <-> Trans-Octadec-2-enoyl-CoA  (cytosol)
   Genes: WP_058888322.1 or WP_058889131.1

14. 3-hydroxyacyl-CoA dehydratase (3-hydroxyoctadecanoyl-CoA), EC 4.2.1.134
   (S)-3-Hydroxyoctadecanoyl-CoA <-> H2O + Trans-Octadec-2-enoyl-CoA  (cytosol)
   Genes: WP_058888322.1 or WP_058889131.1

15. Acetyl-CoA C-acetyltransferase, EC 2.3.1.9
   2 Acetyl-CoA <-> Acetoacetyl-CoA + CoA  (cytosol)
   Genes: WP_058888326.1 or WP_058888755.1 or WP_058889371.1

16. 3-hydroxyacyl-CoA dehydrogenase (acetoacetyl-CoA), EC 1.1.1.35
   Acetoacetyl-CoA + H+ + NADH <-> (S)-3-Hydroxybutanoyl-CoA + NAD+  (cytosol)
   Genes: WP_058888298.1 or WP_058888323.1 or WP_058888327.1 or WP_058889131.1

17. 3-hydroxyacyl-CoA dehydrogenase (acetoacetyl-CoA), EC 1.1.1.35
   (S)-3-Hydroxybutanoyl-CoA + NAD+ -> Acetoacetyl-CoA + H+ + NADH  (cytosol)
   Genes: WP_058887651.1 or WP_058889131.1

18. 3-ketoacyl-CoA thiolase, EC 2.3.1.9
   Acetoacetyl-CoA + CoA -> 2 Acetyl-CoA  (cytosol)
   Genes: WP_058889371.1

19. Acetyl-CoA C-acyltransferase (butanoyl-CoA) (r), EC 2.3.1.9
   Acetyl-CoA + Butanoyl-CoA <-> 3-Oxohexanoyl-CoA + CoA  (cytosol)
   Genes: WP_058889371.1

20. 3-hydroxyacyl-CoA dehydrogenase (3-oxohexanoyl-CoA), EC 1.1.1.35
   3-Oxohexanoyl-CoA + H+ + NADH <-> (S)-3-Hydroxyhexanoyl-CoA + NAD+  (cytosol)
   Genes: WP_058888298.1 or WP_058888323.1 or WP_058888327.1 or WP_058889131.1

21. 3-hydroxyacyl-CoA dehydrogenase (3-oxohexanoyl-CoA), EC 1.1.1.35
   (S)-3-Hydroxyhexanoyl-CoA + NAD+ -> 3-Oxohexanoyl-CoA + H+ + NADH  (cytosol)
   Genes: WP_058887651.1 or WP_058889131.1

22. Acetyl-CoA C-acyltransferase (hexanoyl-CoA) (r), EC 2.3.1.9
   Acetyl-CoA + Hexanoyl-CoA (n-C6:0CoA) <-> 3-Oxooctanoyl-CoA + CoA  (cytosol)
   Genes: WP_058889371.1

23. 3-hydroxyacyl-CoA dehydrogenase (3-oxooctanoyl-CoA), EC 1.1.1.35
   3-Oxooctanoyl-CoA + H+ + NADH <-> (S)-3-Hydroxyoctanoyl-CoA + NAD+  (cytosol)
   Genes: WP_058888298.1 or WP_058888323.1 or WP_058888327.1 or WP_058889131.1

24. 3-hydroxyacyl-CoA dehydrogenase (3-oxooctanoyl-CoA), EC 1.1.1.35
   (S)-3-Hydroxyoctanoyl-CoA + NAD+ -> 3-Oxooctanoyl-CoA + H+ + NADH  (cytosol)
   Genes: WP_058887651.1 or WP_058889131.1

25. Acetyl-CoA C-acyltransferase (octanoyl-CoA) (r), EC 2.3.1.9
   Acetyl-CoA + Octanoyl-CoA (n-C8:0CoA) <-> 3-Oxodecanoyl-CoA + CoA  (cytosol)
   Genes: WP_058889371.1

26. 3-hydroxyacyl-CoA dehydrogenase (3-oxodecanoyl-CoA), EC 1.1.1.35
   3-Oxodecanoyl-CoA + H+ + NADH <-> (S)-3-Hydroxydecanoyl-CoA + NAD+  (cytosol)
   Genes: WP_058888298.1 or WP_058888323.1 or WP_058888327.1 or WP_058889131.1

27. 3-hydroxyacyl-CoA dehydratase (3-hydroxydecanoyl-CoA), EC 4.2.1.74
   (S)-3-Hydroxydecanoyl-CoA <-> Trans-Dec-2-enoyl-CoA + H2O  (cytosol)
   Genes: WP_058887653.1 or WP_058888311.1 or WP_058888322.1 or WP_058889131.1

28. 3-hydroxyacyl-CoA dehydrogenase (3-oxodecanoyl-CoA), EC 1.1.1.35
   (S)-3-Hydroxydecanoyl-CoA + NAD+ -> 3-Oxodecanoyl-CoA + H+ + NADH  (cytosol)
   Genes: WP_058887651.1 or WP_058889131.1

29. Acetyl-CoA C-acyltransferase (dodecanoyl-CoA) (r), EC 2.3.1.9
   Acetyl-CoA + Dodecanoyl-CoA (n-C12:0CoA) <-> 3-Oxotetradecanoyl-CoA + CoA  (cytosol)
   Genes: WP_058889371.1

30. 3-hydroxyacyl-CoA dehydrogenase (3-oxotetradecanoyl-CoA), EC 1.1.1.35
   3-Oxotetradecanoyl-CoA + H+ + NADH <-> (S)-3-Hydroxytetradecanoyl-CoA + NAD+  (cytosol)
   Genes: WP_058888298.1 or WP_058888323.1 or WP_058888327.1 or WP_058889131.1

31. 3-hydroxyacyl-CoA dehydrogenase (3-oxotetradecanoyl-CoA), EC 1.1.1.35
   (S)-3-Hydroxytetradecanoyl-CoA + NAD+ -> 3-Oxotetradecanoyl-CoA + H+ + NADH  (cytosol)
   Genes: WP_058887651.1 or WP_058889131.1

32. Acetyl-CoA C-acyltransferase (tetradecanoyl-CoA) (r), EC 2.3.1.9
   Acetyl-CoA + Tetradecanoyl-CoA (n-C14:0CoA) <-> 3-Oxohexadecanoyl-CoA + CoA  (cytosol)
   Genes: WP_058889371.1

33. 3-hydroxyacyl-CoA dehydrogenase (3-oxohexadecanoyl-CoA), EC 1.1.1.35
   3-Oxohexadecanoyl-CoA + H+ + NADH <-> (S)-3-Hydroxyhexadecanoyl-CoA + NAD+  (cytosol)
   Genes: WP_058888298.1 or WP_058888323.1 or WP_058888327.1 or WP_058889131.1

34. 3-hydroxyacyl-CoA dehydrogenase (3-oxohexadecanoyl-CoA), EC 1.1.1.35
   (S)-3-Hydroxyhexadecanoyl-CoA + NAD+ -> 3-Oxohexadecanoyl-CoA + H+ + NADH  (cytosol)
   Genes: WP_058887651.1 or WP_058889131.1

35. Acetyl-CoA acyltransferase (hexadecanoyl-CoA), (r)
   3-Oxooctadecanoyl-CoA + CoA <-> Acetyl-CoA + Palmitoyl-CoA (n-C16:0CoA)  (cytosol)
   Genes: WP_058889371.1

36. Acetyl-CoA carboxylase, EC 6.4.1.2
   Acetyl-CoA + ATP + Bicarbonate -> ADP + H+ + Malonyl-CoA + Phosphate  (cytosol)

37. Malonyl-CoA-ACP transacylase, EC 2.3.1.86
   Acyl carrier protein + Malonyl-CoA <-> CoA + Malonyl-[acyl-carrier protein]  (cytosol)
   Genes: WP_058889083.1

38. Fatty acid biosynthesis (n-C12:0)
   Acetoacetyl-ACP + 14 H+ + 4 Malonyl-[acyl-carrier protein] + 10 NADPH -> 4 Acyl carrier protein + 4 CO2 + Dodecanoyl-ACP (n-C12:0ACP) + 5 H2O + 10 NADP+  (cytosol)

39. Acetyl-CoA ACP transacylase, EC 2.3.1.86
   Acyl carrier protein + Acetyl-CoA <-> Acetyl-ACP + CoA  (cytosol)
   Genes: WP_058889080.1

40. Beta-ketoacyl-ACP synthase, EC 2.3.1.86
   Acetyl-ACP + H+ + Malonyl-[acyl-carrier protein] -> Acyl carrier protein + Acetoacetyl-ACP + CO2  (cytosol)
   Genes: WP_058889080.1

41. 3-hydroxy-myristoyl-ACP synthesis
   Dodecanoyl-ACP (n-C12:0ACP) + 2 H+ + Malonyl-[acyl-carrier protein] + NADPH -> (R)-3-Hydroxytetradecanoyl-[acyl-carrier protein] + Acyl carrier protein + CO2 + NADP+  (cytosol)
   Genes: WP_058889080.1 and WP_058889370.1

42. Beta-ketoacyl-ACP synthase (2), EC 2.3.1.180
   Acetyl-CoA + H+ + Malonyl-[acyl-carrier protein] -> Acetoacetyl-ACP + CO2 + CoA  (cytosol)
   Genes: WP_058889080.1

43. Malonyl-ACP decarboxylase, EC 4.1.1.87
   H+ + Malonyl-[acyl-carrier protein] -> Acetyl-ACP + CO2  (cytosol)
   Genes: WP_058889080.1

44. Acetyl-CoA C-acyltransferase (decanoyl-CoA) (r), EC 2.3.1.9
   3-Oxododecanoyl-CoA + CoA -> Acetyl-CoA + Decanoyl-CoA (n-C10:0CoA)  (cytosol)
   Genes: WP_058889371.1

45. 3-hydroxyacyl-CoA dehydrogenase (3-oxododecanoyl-CoA), EC 1.1.1.35
   3-Oxododecanoyl-CoA + H+ + NADH <-> (S)-3-Hydroxydodecanoyl-CoA + NAD+  (cytosol)
   Genes: WP_058888298.1 or WP_058888323.1 or WP_058888327.1 or WP_058889131.1

46. 3-hydroxyacyl-CoA dehydrogenase (3-oxododecanoyl-CoA), EC 1.1.1.35
   (S)-3-Hydroxydodecanoyl-CoA + NAD+ -> 3-Oxododecanoyl-CoA + H+ + NADH  (cytosol)
   Genes: WP_058887651.1 or WP_058889131.1

47. 3-hydroxyacyl-CoA dehydrogenase (3-oxooctadecanoyl-CoA), peroxisomal, EC 1.1.1.35
   3-Oxooctadecanoyl-CoA + H+ + NADH <-> (S)-3-Hydroxyoctadecanoyl-CoA + NAD+  (cytosol)
   Genes: WP_058888298.1 or WP_058888323.1 or WP_058888327.1 or WP_058889131.1

48. 3-hydroxyacyl-CoA dehydrogenase (3-oxooctadecanoyl-CoA), EC 1.1.1.35
   (S)-3-Hydroxyoctadecanoyl-CoA + NAD+ -> 3-Oxooctadecanoyl-CoA + H+ + NADH  (cytosol)
   Genes: WP_058889131.1

Subsystem: Membrane Lipid Metabolism